L-alanine degradation via transaminase pathway in Caenorhabditis brenneri

Class: Amino-acid degradation. Proteins placed by automatic annotation (unreviewed entries).

Sub-pathway: pyruvate from L-alanine
Step 1 of 1: alanine transaminase (EC 2.6.1.2). Genes: CAEBREN_19959 (G0NLJ8), CAEBREN_11946 (G0NPW1), CAEBREN_31397 (G0PL97)
  L-alanine + 2-oxoglutarate = pyruvate + L-glutamate [RHEA:19453]
